Tetrahydrofolylpolyglutamate biosynthesis in Peromyscus maniculatus bairdii

Class: Cofactor biosynthesis. Proteins placed by automatic annotation (unreviewed entries).

Member: tetrahydrofolate synthase (EC 6.3.2.17). Genes: Fpgs (A0A6I9LWM6)
  (6S)-5,6,7,8-tetrahydrofolyl-(gamma-L-Glu)(n) + L-glutamate + ATP = (6S)-5,6,7,8-tetrahydrofolyl-(gamma-L-Glu)(n+1) + ADP + phosphate + H(+) [RHEA:10580]
